Pathway: Lipoic acid metabolism - Capnocytophaga leadbetteri
KEGG pathway clk00785
Organism: Capnocytophaga leadbetteri (Prokaryotes > Bacteria > Bacteroidota > Capnocytophaga)
Projected from a reference pathway through KEGG orthologs, so not all of it need apply to this organism.
Class: Metabolism > Metabolism of cofactors and vitamins

[Pyruvate oxidation, pyruvate => acetyl-CoA (module M00307, complete in this genome)]
(1) Pyruvate + Thiamin diphosphate => 2-(alpha-Hydroxyethyl)thiamine diphosphate. Pyruvate + Thiamin diphosphate <=> 2-(alpha-Hydroxyethyl)thiamine diphosphate + CO2 (R00014, EC 1.2.4.1). Catalysed by pyruvate dehydrogenase E1 component subunit alpha: pdhA (CGC53_00865); pyruvate dehydrogenase E1 component subunit beta: CGC53_06130.
(2) 2-(alpha-Hydroxyethyl)thiamine diphosphate + Enzyme N6-(lipoyl)lysine <=> [Dihydrolipoyllysine-residue acetyltransferase] S-acetyldihydrolipoyllysine + Thiamin diphosphate (R03270, EC 1.2.4.1). Catalysed by pyruvate dehydrogenase E1 component subunit alpha: pdhA; pyruvate dehydrogenase E1 component subunit beta: CGC53_06130.
(3) [Dihydrolipoyllysine-residue acetyltransferase] S-acetyldihydrolipoyllysine => Acetyl-CoA + Enzyme N6-(dihydrolipoyl)lysine. Acetyl-CoA + Enzyme N6-(dihydrolipoyl)lysine <=> CoA + [Dihydrolipoyllysine-residue acetyltransferase] S-acetyldihydrolipoyllysine (R02569, EC 2.3.1.12). Catalysed by pyruvate dehydrogenase E2 component (dihydrolipoyllysine-residue acetyltransferase): CGC53_00870.
* Alternative to steps 1-3: Pyruvate => Acetyl-CoA. Pyruvate + CoA + NAD+ <=> Acetyl-CoA + CO2 + NADH + H+ (R00209, EC 1.2.1.104). Catalysed by pyruvate dehydrogenase E1 component subunit alpha: pdhA; pyruvate dehydrogenase E1 component subunit beta: CGC53_06130; dihydrolipoyl dehydrogenase: lpdA (CGC53_01995), lpdA (CGC53_10930); pyruvate dehydrogenase E2 component (dihydrolipoyllysine-residue acetyltransferase): CGC53_00870.
(4) Enzyme N6-(dihydrolipoyl)lysine <=> Enzyme N6-(lipoyl)lysine. Enzyme N6-(dihydrolipoyl)lysine + NAD+ <=> Enzyme N6-(lipoyl)lysine + NADH + H+ (R07618, EC 1.8.1.4). Catalysed by dihydrolipoyl dehydrogenase: lpdA.

[Lipoic acid biosynthesis, plants and bacteria, octanoyl-ACP => dihydrolipoyl-E2/H (module M00881, complete in this genome)]
(1) Octanoyl-[acp] => [Lipoyl-carrier protein E2]-N6-octanoyl-L-lysine. Octanoyl-[acp] + Lipoyl-carrier protein E2 <=> [Lipoyl-carrier protein E2]-N6-octanoyl-L-lysine + Acyl-carrier protein (R12427, EC 2.3.1.181). Catalysed by lipoyl(octanoyl) transferase: CGC53_02035.
(2) [Lipoyl-carrier protein E2]-N6-octanoyl-L-lysine => Enzyme N6-(dihydrolipoyl)lysine. [Lipoyl-carrier protein E2]-N6-octanoyl-L-lysine + [Fe-S] cluster scaffold protein carrying a [4Fe-4S]2+ cluster + 2 S-Adenosyl-L-methionine + 2 Reduced [2Fe-2S] ferredoxin + 8 H+ <=> Enzyme N6-(dihydrolipoyl)lysine + [Fe-S] cluster scaffold protein + 2 Hydrogen sulfide + 4 Fe2+ + 2 L-Methionine + 2 5'-Deoxyadenosine + 2 Oxidized [2Fe-2S] ferredoxin (R12423, EC 2.8.1.8). Catalysed by lipoyl synthase: lipA (CGC53_10060).
(3) From the substrate of step 1: Octanoyl-[acp] => [Glycine cleavage system H]-N6-octanoyl-L-lysine. Octanoyl-[acp] + Glycine cleavage system H <=> [Glycine cleavage system H]-N6-octanoyl-L-lysine + Acyl-carrier protein (R12428, EC 2.3.1.181). Catalysed by lipoyl(octanoyl) transferase: CGC53_02035.
(4) [Glycine cleavage system H]-N6-octanoyl-L-lysine => Dihydrolipoylprotein. [Glycine cleavage system H]-N6-octanoyl-L-lysine + [Fe-S] cluster scaffold protein carrying a [4Fe-4S]2+ cluster + 2 S-Adenosyl-L-methionine + 2 Reduced [2Fe-2S] ferredoxin + 8 H+ <=> Dihydrolipoylprotein + [Fe-S] cluster scaffold protein + 2 Hydrogen sulfide + 4 Fe2+ + 2 L-Methionine + 2 5'-Deoxyadenosine + 2 Oxidized [2Fe-2S] ferredoxin (R12424, EC 2.8.1.8). Catalysed by lipoyl synthase: lipA.

[Further reactions]
* Dihydrolipoylprotein <=> Lipoylprotein. Dihydrolipoylprotein + NAD+ <=> Lipoylprotein + NADH + H+ (R03815, EC 1.8.1.4). Catalysed by dihydrolipoyl dehydrogenase: lpdA.
* 2-Oxoglutarate + Thiamin diphosphate => 3-Carboxy-1-hydroxypropyl-ThPP. 2-Oxoglutarate + Thiamin diphosphate <=> 3-Carboxy-1-hydroxypropyl-ThPP + CO2 (R00621, EC 1.2.4.2). Catalysed by 2-oxoglutarate dehydrogenase E1 component: CGC53_02660.
* 3-Carboxy-1-hydroxypropyl-ThPP + Enzyme N6-(lipoyl)lysine <=> [Dihydrolipoyllysine-residue succinyltransferase] S-succinyldihydrolipoyllysine + Thiamin diphosphate (R03316, EC 1.2.4.2). Catalysed by 2-oxoglutarate dehydrogenase E1 component: CGC53_02660.
* [Dihydrolipoyllysine-residue succinyltransferase] S-glutaryldihydrolipoyllysine => Enzyme N6-(dihydrolipoyl)lysine + Glutaryl-CoA. Glutaryl-CoA + Enzyme N6-(dihydrolipoyl)lysine <=> CoA + [Dihydrolipoyllysine-residue succinyltransferase] S-glutaryldihydrolipoyllysine (R02571, EC 2.3.1.61). Catalysed by 2-oxoglutarate dehydrogenase E2 component (dihydrolipoamide succinyltransferase): CGC53_02650, CGC53_08620.
* [Dihydrolipoyllysine-residue succinyltransferase] S-succinyldihydrolipoyllysine => Succinyl-CoA + Enzyme N6-(dihydrolipoyl)lysine. Succinyl-CoA + Enzyme N6-(dihydrolipoyl)lysine <=> CoA + [Dihydrolipoyllysine-residue succinyltransferase] S-succinyldihydrolipoyllysine (R02570, EC 2.3.1.61). Catalysed by 2-oxoglutarate dehydrogenase E2 component (dihydrolipoamide succinyltransferase): CGC53_02650, CGC53_08620.

[Other genes on the map]
* gcvH (CGC53_08835): glycine cleavage system protein H [K02437]

[Modules complete in this genome]
* Pyruvate oxidation, pyruvate => acetyl-CoA (M00307)
* Lipoic acid biosynthesis, plants and bacteria, octanoyl-ACP => dihydrolipoyl-E2/H (M00881)
